Pathway: Tyrosine metabolism - Stygiolobus azoricus
KEGG pathway sazo00350
Organism: Stygiolobus azoricus (Prokaryotes > Archaea > Thermoproteota > Stygiolobus)
Genes are placed on KEGG's reference pathway by orthology. The organism may not use every step.
Class: Metabolism > Amino acid metabolism

[Reactions]
* L-Tyrosine <=> 3-(4-Hydroxyphenyl)pyruvate. L-Tyrosine + 2-Oxoglutarate <=> 3-(4-Hydroxyphenyl)pyruvate + L-Glutamate (R00734, EC 2.6.1.1, 2.6.1.9). Catalysed by aspartate aminotransferase: D1868_04600; histidinol-phosphate aminotransferase: D1868_02750, hisC (D1868_05245).
